DTTP biosynthesis in Fuscovulum blasticum DSM 2131

Class: Pyrimidine metabolism. Proteins placed by automatic annotation (unreviewed entries).

Member: thymidylate synthase (FAD) (EC 2.1.1.148). Genes: thyX (C5F44_02310, A0A2T4JDI3)
  dUMP + (6R)-5,10-methylene-5,6,7,8-tetrahydrofolate + NADPH + H(+) = dTMP + (6S)-5,6,7,8-tetrahydrofolate + NADP(+) [RHEA:29043]
